Organism: Lolium perenne
Source: MapMan bin assignment (PLAZA 5.0)

Genes assigned to this bin (1):
- V3.Lp_chr6_0G9676

MapMan bin: Carbohydrate metabolism > sorbitol metabolism > aldose 6-phosphate reductase
Identifier: 3.5.1
Parent bin: Carbohydrate metabolism > sorbitol metabolism
